# Valine, leucine and isoleucine biosynthesis - Corynebacterium argentoratense
KEGG pathway caz00290
Organism: Corynebacterium argentoratense (Prokaryotes > Bacteria > Actinomycetota > Corynebacterium)
The steps and any description are KEGG's general ones. This genome's genes are matched to them by orthology.
Class: Metabolism > Amino acid metabolism

Valine/isoleucine biosynthesis, pyruvate => valine / 2-oxobutanoate => isoleucine (module M00019, complete in this genome):
1. Pyruvate => (S)-2-Acetolactate. (S)-2-Acetolactate + CO2 <=> 2 Pyruvate (R00226, EC 2.2.1.6). Catalysed by acetolactate synthase I/II/III large subunit: CARG_04025; acetolactate synthase I/III small subunit: CARG_04030.
2. (S)-2-Acetolactate <=> 3-Hydroxy-3-methyl-2-oxobutanoic acid (R05071, EC 1.1.1.86). Catalysed by ketol-acid reductoisomerase: CARG_04035.
3. 3-Hydroxy-3-methyl-2-oxobutanoic acid <=> (R)-2,3-Dihydroxy-3-methylbutanoate. (R)-2,3-Dihydroxy-3-methylbutanoate + NADP+ <=> 3-Hydroxy-3-methyl-2-oxobutanoic acid + NADPH + H+ (R04440, EC 1.1.1.86). Catalysed by ketol-acid reductoisomerase: CARG_04035.
* Alternative to steps 2-3: (S)-2-Acetolactate => (R)-2,3-Dihydroxy-3-methylbutanoate. (R)-2,3-Dihydroxy-3-methylbutanoate + NADP+ <=> (S)-2-Acetolactate + NADPH + H+ (R04439, EC 1.1.1.86). Catalysed by ketol-acid reductoisomerase: CARG_04035.
4. (R)-2,3-Dihydroxy-3-methylbutanoate => 3-Methyl-2-oxobutanoic acid. (R)-2,3-Dihydroxy-3-methylbutanoate <=> 3-Methyl-2-oxobutanoic acid + H2O (R04441, EC 4.2.1.9). Catalysed by dihydroxy-acid dehydratase: CARG_04005.
5. 3-Methyl-2-oxobutanoic acid => L-Valine. L-Valine + 2-Oxoglutarate <=> 3-Methyl-2-oxobutanoic acid + L-Glutamate (R01214, EC 2.6.1.42). Catalysed by branched-chain amino acid aminotransferase: CARG_06860.
6. New starting compound: 2-Oxobutanoate => (S)-2-Aceto-2-hydroxybutanoate. Pyruvate + 2-Oxobutanoate <=> (S)-2-Aceto-2-hydroxybutanoate + CO2 (R08648, EC 2.2.1.6). Catalysed by acetolactate synthase I/II/III large subunit: CARG_04025; acetolactate synthase I/III small subunit: CARG_04030.
7. (S)-2-Aceto-2-hydroxybutanoate <=> (R)-3-Hydroxy-3-methyl-2-oxopentanoate (R05069, EC 1.1.1.86). Catalysed by ketol-acid reductoisomerase: CARG_04035.
8. (R)-3-Hydroxy-3-methyl-2-oxopentanoate <=> (R)-2,3-Dihydroxy-3-methylpentanoate. (R)-2,3-Dihydroxy-3-methylpentanoate + NADP+ <=> (R)-3-Hydroxy-3-methyl-2-oxopentanoate + NADPH + H+ (R05068, EC 1.1.1.86). Catalysed by ketol-acid reductoisomerase: CARG_04035.
9. (R)-2,3-Dihydroxy-3-methylpentanoate => (S)-3-Methyl-2-oxopentanoic acid. (R)-2,3-Dihydroxy-3-methylpentanoate <=> (S)-3-Methyl-2-oxopentanoic acid + H2O (R05070, EC 4.2.1.9). Catalysed by dihydroxy-acid dehydratase: CARG_04005.
10. (S)-3-Methyl-2-oxopentanoic acid => L-Isoleucine. L-Isoleucine + 2-Oxoglutarate <=> (S)-3-Methyl-2-oxopentanoic acid + L-Glutamate (R02199, EC 2.6.1.42). Catalysed by branched-chain amino acid aminotransferase: CARG_06860.

Leucine biosynthesis, 2-oxoisovalerate => 2-oxoisocaproate (module M00432, complete in this genome):
1. 3-Methyl-2-oxobutanoic acid + Acetyl-CoA => alpha-Isopropylmalate. alpha-Isopropylmalate + CoA <=> Acetyl-CoA + 3-Methyl-2-oxobutanoic acid + H2O (R01213, EC 2.3.3.13). Catalysed by 2-isopropylmalate synthase: CARG_00495.
2. alpha-Isopropylmalate <=> (2R,3S)-3-Isopropylmalate. alpha-Isopropylmalate <=> 2-Isopropylmaleate + H2O (R03968, EC 4.2.1.33). Catalysed by 3-isopropylmalate/(R)-2-methylmalate dehydratase large subunit: CARG_04155; 3-isopropylmalate/(R)-2-methylmalate dehydratase small subunit: CARG_04160. Then: (2R,3S)-3-Isopropylmalate <=> 2-Isopropylmaleate + H2O (R04001, EC 4.2.1.33). Catalysed by 3-isopropylmalate/(R)-2-methylmalate dehydratase large subunit: CARG_04155; 3-isopropylmalate/(R)-2-methylmalate dehydratase small subunit: CARG_04160.
3. (2R,3S)-3-Isopropylmalate => 4-Methyl-2-oxopentanoate. (2R,3S)-3-Isopropylmalate + NAD+ <=> (2S)-2-Isopropyl-3-oxosuccinate + NADH + H+ (R04426, EC 1.1.1.85). Catalysed by 3-isopropylmalate dehydrogenase: CARG_04085. Then: 4-Methyl-2-oxopentanoate + CO2 <=> (2S)-2-Isopropyl-3-oxosuccinate (R01652). Non-enzymatic.

Isoleucine biosynthesis, pyruvate => 2-oxobutanoate (module M00535, partly present):
1. Pyruvate => (R)-2-Methylmalate. Reaction R07399. No gene is listed for this step.
2. (R)-2-Methylmalate => 2-Methylmaleate. (R)-2-Methylmalate <=> 2-Methylmaleate + H2O (R03896, EC 4.2.1.35). Catalysed by 3-isopropylmalate/(R)-2-methylmalate dehydratase large subunit: CARG_04155; 3-isopropylmalate/(R)-2-methylmalate dehydratase small subunit: CARG_04160.
3. 2-Methylmaleate => D-erythro-3-Methylmalate. 2-Methylmaleate + H2O <=> D-erythro-3-Methylmalate (R03898, EC 4.2.1.35). Catalysed by 3-isopropylmalate/(R)-2-methylmalate dehydratase large subunit: CARG_04155; 3-isopropylmalate/(R)-2-methylmalate dehydratase small subunit: CARG_04160.
4. D-erythro-3-Methylmalate => 2-Oxobutanoate. 2-Oxobutanoate + CO2 + NADH + H+ <=> D-erythro-3-Methylmalate + NAD+ (R00994, EC 1.1.1.85). Catalysed by 3-isopropylmalate dehydrogenase: CARG_04085.

Further reactions:
* L-Threonine => 2-Oxobutanoate. L-Threonine <=> 2-Oxobutanoate + Ammonia (R00996, EC 4.3.1.19). Catalysed by threonine dehydratase: CARG_06340.
* 3-Methyl-2-oxobutanoic acid <=> L-Valine. L-Valine + Pyruvate <=> 3-Methyl-2-oxobutanoic acid + L-Alanine (R01215, EC 2.6.1.66). Catalysed by alanine-synthesizing transaminase: CARG_09025.
* L-Leucine <=> 4-Methyl-2-oxopentanoate. L-Leucine + 2-Oxoglutarate <=> 4-Methyl-2-oxopentanoate + L-Glutamate (R01090, EC 2.6.1.42). Catalysed by branched-chain amino acid aminotransferase: CARG_06860.

Modules complete in this genome:
* Valine/isoleucine biosynthesis, pyruvate => valine / 2-oxobutanoate => isoleucine (M00019)
* Isoleucine biosynthesis, threonine => 2-oxobutanoate => isoleucine (M00570)
* Leucine biosynthesis, 2-oxoisovalerate => 2-oxoisocaproate (M00432)
